# LOC104827398 targets

Organism: Tarenaya hassleriana
Source: PlantRegMap
Method: promoter motif matches that lie in conserved elements or pass the FunTFBS conservation filter

Targets with a functional binding site (FunTFBS) (191):
LOC104798459, LOC104798860, LOC104798961, LOC104799376, LOC104799436, LOC104799735, LOC104800034, LOC104800128, LOC104800513, LOC104800979, LOC104801005, LOC104801245, LOC104801523, LOC104801705, LOC104802444, LOC104802529, LOC104802568, LOC104802651, LOC104802670, LOC104802761, LOC104802827, LOC104803098, LOC104803194, LOC104803448, LOC104803571,
LOC104803935, LOC104804148, LOC104804151, LOC104804234, LOC104804379, LOC104804430, LOC104804453, LOC104804526, LOC104804713, LOC104804908, LOC104804950, LOC104805093, LOC104805216, LOC104805276, LOC104805355, LOC104805660, LOC104805943, LOC104805955, LOC104805973, LOC104805981, LOC104806161, LOC104806226, LOC104806296, LOC104806407, LOC104806409,
LOC104806431, LOC104806482, LOC104806815, LOC104806877, LOC104807233, LOC104807234, LOC104807459, LOC104807544, LOC104807700, LOC104808679, LOC104808787, LOC104808803, LOC104808804, LOC104809056, LOC104809511, LOC104809679, LOC104809868, LOC104809912, LOC104810346, LOC104810388, LOC104810394, LOC104810481, LOC104810782, LOC104810895, LOC104811087,
LOC104811269, LOC104811287, LOC104811568, LOC104811678, LOC104811790, LOC104811850, LOC104812070, LOC104812116, LOC104812364, LOC104812366, LOC104812557, LOC104812711, LOC104812712, LOC104812943, LOC104813028, LOC104813076, LOC104813272, LOC104813279, LOC104813385, LOC104813448, LOC104813491, LOC104813682, LOC104813812, LOC104813813, LOC104813868,
LOC104813883, LOC104813896, LOC104813990, LOC104813991, LOC104814065, LOC104814067, LOC104814172, LOC104814410, LOC104814805, LOC104814910, LOC104814932, LOC104815062, LOC104815183, LOC104815344, LOC104815384, LOC104815514, LOC104815607, LOC104815687, LOC104815997, LOC104816018, LOC104816562, LOC104816660, LOC104817251, LOC104817267, LOC104817487,
LOC104818390, LOC104818439, LOC104818985, LOC104819011, LOC104819188, LOC104819266, LOC104819549, LOC104819826, LOC104819910, LOC104820080, LOC104820155, LOC104820291, LOC104820325, LOC104820355, LOC104820387, LOC104820512, LOC104820749, LOC104820775, LOC104821191, LOC104821246, LOC104821315, LOC104821324, LOC104821536, LOC104821640, LOC104821967,
LOC104822101, LOC104822102, LOC104822127, LOC104822255, LOC104822359, LOC104822477, LOC104822576, LOC104822595, LOC104822751, LOC104822779, LOC104822973, LOC104823056, LOC104823257, LOC104823336, LOC104823598, LOC104824608, LOC104824777, LOC104824779, LOC104824808, LOC104824831, LOC104824871, LOC104825040, LOC104825147, LOC104825155, LOC104825300,
LOC104825305, LOC104825614, LOC104825896, LOC104826073, LOC104826391, LOC104826597, LOC104826604, LOC104826907, LOC104826957, LOC104826984, LOC104827603, LOC104827644, TRNAE-CUC, TRNAH-GUG, TRNAK-CUU, TRNAV-CAC

Targets with a motif in a conserved element (793):
LOC104798416, LOC104798432, LOC104798467, LOC104798512, LOC104798522, LOC104798540, LOC104798553, LOC104798555, LOC104798558, LOC104798572, LOC104798611, LOC104798675, LOC104798690, LOC104798856, LOC104798862, LOC104798945, LOC104798974, LOC104799162, LOC104799184, LOC104799189, LOC104799313, LOC104799322, LOC104799327, LOC104799393, LOC104799424,
LOC104799465, LOC104799510, LOC104799608, LOC104799616, LOC104799691, LOC104799697, LOC104799736, LOC104799737, LOC104799779, LOC104799782, LOC104799787, LOC104799902, LOC104800097, LOC104800098, LOC104800117, LOC104800118, LOC104800147, LOC104800185, LOC104800213, LOC104800230, LOC104800260, LOC104800328, LOC104800342, LOC104800356, LOC104800359,
LOC104800364, LOC104800526, LOC104800589, LOC104800759, LOC104800768, LOC104800818, LOC104800843, LOC104800852, LOC104800908, LOC104800913, LOC104800914, LOC104800942, LOC104800987, LOC104800992, LOC104800996, LOC104801019, LOC104801062, LOC104801081, LOC104801083, LOC104801085, LOC104801138, LOC104801157, LOC104801159, LOC104801168, LOC104801178,
LOC104801209, LOC104801212, LOC104801243, LOC104801254, LOC104801266, LOC104801284, LOC104801290, LOC104801385, LOC104801386, LOC104801390, LOC104801409, LOC104801449, LOC104801450, LOC104801458, LOC104801571, LOC104801575, LOC104801622, LOC104801623, LOC104801664, LOC104801748, LOC104801766, LOC104801800, LOC104801892, LOC104801910, LOC104801941,
LOC104802077, LOC104802083, LOC104802173, LOC104802307, LOC104802347, LOC104802348, LOC104802393, LOC104802406, LOC104802422, LOC104802456, LOC104802464, LOC104802501, LOC104802684, LOC104802806, LOC104802823, LOC104802850, LOC104802866, LOC104802873, LOC104802927, LOC104802959, LOC104802967, LOC104802972, LOC104802995, LOC104803026, LOC104803044,
LOC104803061, LOC104803064, LOC104803072, LOC104803140, LOC104803159, LOC104803200, LOC104803216, LOC104803239, LOC104803260, LOC104803330, LOC104803368, LOC104803509, LOC104803607, LOC104803610, LOC104803678, LOC104803712, LOC104803762, LOC104803837, LOC104803865, LOC104803872, LOC104803876, LOC104804012, LOC104804033, LOC104804050, LOC104804070,
LOC104804085, LOC104804128, LOC104804140, LOC104804155, LOC104804156, LOC104804180, LOC104804192, LOC104804215, LOC104804218, LOC104804259, LOC104804388, LOC104804433, LOC104804435, LOC104804457, LOC104804538, LOC104804582, LOC104804583, LOC104804585, LOC104804650, LOC104804696, LOC104804811, LOC104804819, LOC104804820, LOC104804828, LOC104804918,
LOC104804920, LOC104804936, LOC104805026, LOC104805045, LOC104805049, LOC104805050, LOC104805058, LOC104805082, LOC104805083, LOC104805158, LOC104805273, LOC104805275, LOC104805277, LOC104805293, LOC104805347, LOC104805368, LOC104805579, LOC104805698, LOC104805706, LOC104805873, LOC104805917, LOC104805942, LOC104805951, LOC104805953, LOC104805983,
LOC104805984, LOC104806032, LOC104806095, LOC104806115, LOC104806204, LOC104806421, LOC104806447, LOC104806454, LOC104806464, LOC104806577, LOC104806662, LOC104806669, LOC104806697, LOC104806710, LOC104806788, LOC104806801, LOC104806805, LOC104806946, LOC104806999, LOC104807034, LOC104807057, LOC104807133, LOC104807157, LOC104807164, LOC104807235,
LOC104807322, LOC104807330, LOC104807341, LOC104807342, LOC104807416, LOC104807423, LOC104807433, LOC104807553, LOC104807576, LOC104807591, LOC104807683, LOC104807711, LOC104807819, LOC104807850, LOC104808023, LOC104808048, LOC104808092, LOC104808134, LOC104808137, LOC104808159, LOC104808203, LOC104808209, LOC104808210, LOC104808244, LOC104808262,
LOC104808343, LOC104808350, LOC104808354, LOC104808357, LOC104808362, LOC104808373, LOC104808428, LOC104808522, LOC104808573, LOC104808722, LOC104808728, LOC104808802, LOC104808828, LOC104808868, LOC104808878, LOC104808881, LOC104808887, LOC104808929, LOC104808932, LOC104809004, LOC104809006, LOC104809025, LOC104809072, LOC104809173, LOC104809304,
LOC104809305, LOC104809318, LOC104809357, LOC104809395, LOC104809418, LOC104809433, LOC104809492, LOC104809493, LOC104809526, LOC104809568, LOC104809571, LOC104809705, LOC104809758, LOC104809761, LOC104809791, LOC104809823, LOC104809859, LOC104809871, LOC104809909, LOC104809940, LOC104809944, LOC104809959, LOC104809967, LOC104809977, LOC104810169,
LOC104810436, LOC104810464, LOC104810508, LOC104810527, LOC104810695, LOC104810742, LOC104810775, LOC104810778, LOC104810810, LOC104810861, LOC104810870, LOC104810925, LOC104810926, LOC104810955, LOC104811064, LOC104811207, LOC104811280, LOC104811305, LOC104811320, LOC104811518, LOC104811595, LOC104811600, LOC104811605, LOC104811613, LOC104811627,
LOC104811644, LOC104811654, LOC104811664, LOC104811687, LOC104811692, LOC104811703, LOC104811708, LOC104811777, LOC104811792, LOC104811804, LOC104811851, LOC104811866, LOC104811867, LOC104811875, LOC104811977, LOC104812100, LOC104812129, LOC104812144, LOC104812225, LOC104812233, LOC104812396, LOC104812397, LOC104812408, LOC104812413, LOC104812527,
LOC104812640, LOC104812644, LOC104812649, LOC104812713, LOC104812737, LOC104812740, LOC104812752, LOC104812753, LOC104812807, LOC104812814, LOC104812907, LOC104812947, LOC104813067, LOC104813089, LOC104813121, LOC104813141, LOC104813291, LOC104813322, LOC104813345, LOC104813386, LOC104813387, LOC104813425, LOC104813426, LOC104813429, LOC104813431,
LOC104813432, LOC104813509, LOC104813512, LOC104813534, LOC104813550, LOC104813619, LOC104813677, LOC104813679, LOC104813701, LOC104813703, LOC104813728, LOC104813851, LOC104813901, LOC104813910, LOC104813945, LOC104813964, LOC104813998, LOC104814011, LOC104814090, LOC104814129, LOC104814223, LOC104814247, LOC104814268, LOC104814295, LOC104814335,
LOC104814343, LOC104814352, LOC104814394, LOC104814398, LOC104814434, LOC104814437, LOC104814455, LOC104814456, LOC104814494, LOC104814496, LOC104814509, LOC104814518, LOC104814557, LOC104814610, LOC104814696, LOC104814704, LOC104814709, LOC104814744, LOC104814761, LOC104814783, LOC104814830, LOC104814862, LOC104814902, LOC104814958, LOC104815072,
LOC104815109, LOC104815126, LOC104815198, LOC104815216, LOC104815251, LOC104815321, LOC104815405, LOC104815410, LOC104815430, LOC104815431, LOC104815435, LOC104815437, LOC104815457, LOC104815580, LOC104815605, LOC104815770, LOC104815832, LOC104815902, LOC104815924, LOC104815941, LOC104815942, LOC104815959, LOC104815960, LOC104816036, LOC104816038,
LOC104816085, LOC104816106, LOC104816122, LOC104816181, LOC104816191, LOC104816192, LOC104816257, LOC104816284, LOC104816288, LOC104816292, LOC104816315, LOC104816332, LOC104816386, LOC104816387, LOC104816409, LOC104816541, LOC104816548, LOC104816551, LOC104816558, LOC104816605, LOC104816619, LOC104816649, LOC104816653, LOC104816666, LOC104816668,
LOC104816691, LOC104816699, LOC104816770, LOC104816803, LOC104816957, LOC104817007, LOC104817108, LOC104817143, LOC104817188, LOC104817195, LOC104817235, LOC104817237, LOC104817239, LOC104817263, LOC104817429, LOC104817430, LOC104817433, LOC104817435, LOC104817449, LOC104817462, LOC104817472, LOC104817488, LOC104817526, LOC104817531, LOC104817545,
LOC104817630, LOC104817684, LOC104817781, LOC104817798, LOC104817853, LOC104817915, LOC104817933, LOC104817981, LOC104817982, LOC104818041, LOC104818055, LOC104818147, LOC104818173, LOC104818220, LOC104818354, LOC104818422, LOC104818436, LOC104818437, LOC104818445, LOC104818453, LOC104818455, LOC104818458, LOC104818505, LOC104818510, LOC104818564,
LOC104818632, LOC104818639, LOC104818662, LOC104818683, LOC104818700, LOC104818703, LOC104818788, LOC104818792, LOC104818820, LOC104819064, LOC104819103, LOC104819155, LOC104819171, LOC104819243, LOC104819304, LOC104819346, LOC104819377, LOC104819443, LOC104819509, LOC104819519, LOC104819574, LOC104819582, LOC104819590, LOC104819641, LOC104819643,
LOC104819665, LOC104819684, LOC104819712, LOC104819757, LOC104819769, LOC104819783, LOC104819799, LOC104819837, LOC104819858, LOC104819874, LOC104819875, LOC104820013, LOC104820015, LOC104820110, LOC104820134, LOC104820150, LOC104820190, LOC104820201, LOC104820211, LOC104820269, LOC104820270, LOC104820309, LOC104820346, LOC104820391, LOC104820496,
LOC104820506, LOC104820615, LOC104820649, LOC104820660, LOC104820665, LOC104820703, LOC104820731, LOC104820844, LOC104820845, LOC104820901, LOC104820911, LOC104820926, LOC104820965, LOC104820978, LOC104820991, LOC104821006, LOC104821013, LOC104821028, LOC104821131, LOC104821134, LOC104821148, LOC104821177, LOC104821186, LOC104821203, LOC104821312,
LOC104821313, LOC104821333, LOC104821522, LOC104821558, LOC104821561, LOC104821598, LOC104821699, LOC104821744, LOC104821777, LOC104821822, LOC104821861, LOC104821911, LOC104821933, LOC104822005, LOC104822019, LOC104822078, LOC104822079, LOC104822080, LOC104822124, LOC104822240, LOC104822261, LOC104822298, LOC104822411, LOC104822432, LOC104822473,
LOC104822493, LOC104822523, LOC104822564, LOC104822607, LOC104822714, LOC104822725, LOC104822767, LOC104822781, LOC104822787, LOC104822827, LOC104822877, LOC104822891, LOC104822893, LOC104822899, LOC104823077, LOC104823151, LOC104823182, LOC104823196, LOC104823197, LOC104823230, LOC104823244, LOC104823250, LOC104823252, LOC104823265, LOC104823304,
LOC104823309, LOC104823361, LOC104823404, LOC104823447, LOC104823505, LOC104823610, LOC104823621, LOC104823706, LOC104823831, LOC104823854, LOC104823863, LOC104823893, LOC104823904, LOC104823905, LOC104823972, LOC104823974, LOC104823976, LOC104824065, LOC104824095, LOC104824123, LOC104824159, LOC104824175, LOC104824230, LOC104824234, LOC104824273,
LOC104824318, LOC104824401, LOC104824406, LOC104824436, LOC104824554, LOC104824561, LOC104824599, LOC104824707, LOC104824709, LOC104824738, LOC104824825, LOC104824828, LOC104824948, LOC104824951, LOC104824968, LOC104824995, LOC104825037, LOC104825042, LOC104825078, LOC104825301, LOC104825342, LOC104825382, LOC104825429, LOC104825471, LOC104825515,
LOC104825529, LOC104825641, LOC104825659, LOC104825662, LOC104825729, LOC104825742, LOC104825805, LOC104825830, LOC104825847, LOC104825915, LOC104825966, LOC104826004, LOC104826013, LOC104826096, LOC104826159, LOC104826160, LOC104826204, LOC104826209, LOC104826226, LOC104826227, LOC104826245, LOC104826293, LOC104826294, LOC104826298, LOC104826309,
LOC104826329, LOC104826378, LOC104826390, LOC104826426, LOC104826459, LOC104826504, LOC104826589, LOC104826631, LOC104826663, LOC104826688, LOC104826728, LOC104826729, LOC104826751, LOC104826752, LOC104826851, LOC104826874, LOC104826923, LOC104826981, LOC104826986, LOC104826990, LOC104827037, LOC104827077, LOC104827105, LOC104827121, LOC104827130,
LOC104827164, LOC104827223, LOC104827229, LOC104827295, LOC104827336, LOC104827347, LOC104827358, LOC104827390, LOC104827399, LOC104827401, LOC104827422, LOC104827432, LOC104827465, LOC104827476, LOC104827541, LOC104827544, LOC104827545, LOC104827583, LOC104827598, LOC104827645, LOC104827651, LOC104827673, LOC104827684, LOC104827698, LOC104827740,
TRNAA-AGC, TRNAD-GUC, TRNAF-GAA, TRNAG-CCC, TRNAG-GCC, TRNAG-UCC, TRNAI-UAU, TRNAL-CAA, TRNAL-UAA, TRNAM-CAU, TRNAP-AGG, TRNAS-CGA, TRNAS-UGA, TRNAT-AGU, TRNAV-AAC, TRNAV-UAC, TRNAW-CCA, TRNAY-GUA

Product: LOB domain-containing protein 13-like
